Organism: Scheffersomyces stipitis CBS 6054. Proteins placed by automatic annotation (unreviewed entries).

Sub-pathway: L-arginine from L-ornithine and carbamoyl phosphate
Step 3 of 3: argininosuccinate lyase (EC 4.3.2.1). Genes: ARG4 (PICST_62615, A3LY71)
  2-(N(omega)-L-arginino)succinate = fumarate + L-arginine [RHEA:24020]

Not placed at a step:
Other members. Genes: ARG8 (PICST_52948, A3GF49), ARG1 (PICST_34492, A3GH36), PICST_55623 (A3LQ97)

Pathway: L-arginine biosynthesis (amino-acid biosynthesis) in Scheffersomyces stipitis CBS 6054.
